Heme O biosynthesis in Lihuaxuella thermophila

Class: Porphyrin-containing compound metabolism. Proteins placed by automatic annotation (unreviewed entries).

Sub-pathway: heme O from protoheme
Step 1 of 1: heme o synthase (EC 2.5.1.141). Genes: ctaB (SAMN05444955_12011, A0A1H8IZN9)
  heme b + (2E,6E)-farnesyl diphosphate + H2O = Fe(II)-heme o + diphosphate [RHEA:28070]
